Organism: Nitrospira lenta. Proteins placed by automatic annotation (unreviewed entries).

Sub-pathway: dimethylallyl diphosphate from (2E)-4-hydroxy-3-methylbutenyl diphosphate
Step 1 of 1: 4-hydroxy-3-methylbut-2-enyl diphosphate reductase (EC 1.17.7.4). Genes: ispH (NITLEN_10601, A0A330L1A3)
  isopentenyl diphosphate + 2 oxidized [2Fe-2S]-[ferredoxin] + H2O = (2E)-4-hydroxy-3-methylbut-2-enyl diphosphate + 2 reduced [2Fe-2S]-[ferredoxin] + 2 H(+) [RHEA:24488]
  dimethylallyl diphosphate + 2 oxidized [2Fe-2S]-[ferredoxin] + H2O = (2E)-4-hydroxy-3-methylbut-2-enyl diphosphate + 2 reduced [2Fe-2S]-[ferredoxin] + 2 H(+) [RHEA:24825]

Pathway: dimethylallyl diphosphate biosynthesis (isoprenoid biosynthesis) in Nitrospira lenta.
